Organism: Actinomadura montaniterrae. Proteins placed by automatic annotation (unreviewed entries).

Sub-pathway: 1,4-dihydroxy-2-naphthoate from chorismate
Step 2 of 7: 2-succinyl-5-enolpyruvyl-6-hydroxy-3-cyclohexene-1-carboxylic-acid synthase (EC 2.2.1.9). Genes: menD (F9B16_30135, A0A6L3VLI0)
  isochorismate + 2-oxoglutarate + H(+) = 5-enolpyruvoyl-6-hydroxy-2-succinyl-cyclohex-3-ene-1-carboxylate + CO2 [RHEA:25593]
Step 4 of 7: o-succinylbenzoate synthase (EC 4.2.1.113). Genes: menC (F9B16_30140, A0A6L3VL75)
  (1R,6R)-6-hydroxy-2-succinyl-cyclohexa-2,4-diene-1-carboxylate = 2-succinylbenzoate + H2O [RHEA:10196]
Step 6 of 7: 1,4-dihydroxy-2-naphthoyl-CoA synthase (EC 4.1.3.36). Genes: menB (F9B16_30145, A0A6L3VNG9)
  2-succinylbenzoyl-CoA + H(+) = 1,4-dihydroxy-2-naphthoyl-CoA + H2O [RHEA:26562]

Not placed at a step:
Other members. Genes: menC (F9B16_04010, A0A6L3W0Q9)

Pathway: 1,4-dihydroxy-2-naphthoate biosynthesis (quinol/quinone metabolism) in Actinomadura montaniterrae.
